Protein glycosylation in Kribbella italica

Class: Protein modification. Proteins placed by automatic annotation (unreviewed entries).

Other members. Genes: HDA39_004428 (A0A7W9J8R4)
